Malonyl-CoA biosynthesis in Legionella worsleiensis

Class: Lipid metabolism. Proteins placed by automatic annotation (unreviewed entries).

Sub-pathway: malonyl-CoA from acetyl-CoA
Step 1 of 1: biotin carboxylase (EC 6.3.4.14). Genes: Lwor_1047 (A0A0W1AFP1)
  N(6)-biotinyl-L-lysyl-[protein] + hydrogencarbonate + ATP = N(6)-carboxybiotinyl-L-lysyl-[protein] + ADP + phosphate + H(+) [RHEA:13501]
Step 1 of 1: acetyl-CoA carboxytransferase (EC 2.1.3.15). Genes: accA (Lwor_2459, A0A0W1A3H2), accD (Lwor_0336, A0A0W1AL46)
  N(6)-carboxybiotinyl-L-lysyl-[protein] + acetyl-CoA = N(6)-biotinyl-L-lysyl-[protein] + malonyl-CoA [RHEA:54728]
